MapMan bin: Protein biosynthesis > translation initiation > Pre-Initiation Complex (PIC) module > eIF3 mRNA-to-PIC binding complex > component eIF3f
Species: Lotus japonicus
Database: MapMan bin assignment (MapMan store resource 543)
Identifier: 17.3.1.3.6
Parent bin: Protein biosynthesis > translation initiation > Pre-Initiation Complex (PIC) module > eIF3 mRNA-to-PIC binding complex

Genes assigned to this bin (1):
- lotjagi6g1v0071100
